Degradation of flavonoids - Brachyspira pilosicoli WesB
KEGG pathway bpw00946
Organism: Brachyspira pilosicoli WesB (Prokaryotes > Bacteria > Spirochaetota > Brachyspira)
Projected from a reference pathway through KEGG orthologs, so not all of it need apply to this organism.
Class: Metabolism > Biosynthesis of other secondary metabolites

Flavonoids are polyphenolic compounds with the C6-C3-C6 skeleton structure. Natural flavonoids, including their O-glycoside and C-glycoside forms, are synthesized as plant secondary metabolites and thus ubiquitously found in foods of plant origin. Because of the potential health benefits of dietary flavonoids, there has been much interest in characterizing the involvement of gut microbiome and identifying key metabolites and their interactions. For example, equol metabolized from soy products is known to have estrogenic activity.

Flavone degradation, luteolin/apigenin => DHCA/phloretate (module M00967, partly present):
Step 1: Luteolin <=> Eriodictyol (R13069). Catalysed by flavone/flavonol reductase: wrbA (WESB_1903).
Step 2: Eriodictyol => 3-Hydroxyphloretin. Eriodictyol + NADH + H+ <=> 3-Hydroxyphloretin + NAD+ (R13072). Catalysed by flavanone/flavanol-cleaving reductase: WESB_1057.
Step 3: 3-Hydroxyphloretin => 3,4-Dihydroxyphenylpropanoate + Phloroglucinol. Reaction R13082. No gene is listed for this step.
Step 4: New starting compound: Apigenin <=> Naringenin (R13066). Catalysed by flavone/flavonol reductase: wrbA.
Step 5: Naringenin => Phloretin. Naringenin + NADH + H+ <=> Phloretin + NAD+ (R13073). Catalysed by flavanone/flavanol-cleaving reductase: WESB_1057.
Step 6: Phloretin => Phloretate + Phloroglucinol. Reaction R02901. No gene is listed for this step.

Further reactions:
Quercetin <=> Taxifolin (R13067). Catalysed by flavone/flavonol reductase: wrbA.
Kaempferol <=> Dihydrokaempferol (R13068). Catalysed by flavone/flavonol reductase: wrbA.
